A KEGG organism pathway
Organism: Branchiostoma floridae (Florida lancelet) (Eukaryotes > Animals > other Chordates > Cephalochordates)
Projected from a reference pathway through KEGG orthologs, so not all of it need apply to this organism.

Reaction sequence 1:
(1) L-Glutamate => gamma-L-Glutamyl-L-cysteine. ATP + L-Glutamate + L-Cysteine <=> ADP + Orthophosphate + gamma-L-Glutamyl-L-cysteine (R00894, EC 6.3.2.2). Catalysed by glutamate---cysteine ligase catalytic subunit: 118404708, 118405088; glutamate---cysteine ligase regulatory subunit: 118419718.
(2) gamma-L-Glutamyl-L-cysteine => Glutathione. ATP + gamma-L-Glutamyl-L-cysteine + Glycine <=> ADP + Orthophosphate + Glutathione (R00497, EC 6.3.2.3). Catalysed by glutathione synthase: 118417157, 118426445, 118418034.

Further reactions:
* gamma-L-Glutamyl-L-cysteine => L-Cysteine + 5-Oxoproline. gamma-L-Glutamyl-L-cysteine <=> 5-Oxoproline + L-Cysteine (R02743, EC 4.3.2.9). Catalysed by gamma-glutamylcyclotransferase: 118417214.
* 5-Oxoproline => L-Glutamate. ATP + 5-Oxoproline + 2 H2O <=> ADP + Orthophosphate + L-Glutamate (R00251, EC 3.5.2.9). Catalysed by 5-oxoprolinase (ATP-hydrolysing): 118417030.
* NADPH + Glutathione disulfide => NADP+ + Glutathione. 2 Glutathione + NADP+ <=> Glutathione disulfide + NADPH + H+ (R00115, EC 1.8.1.7). Catalysed by glutathione reductase (NADPH): 118426884.
* Glutathione => Glutathione disulfide. Hydrogen peroxide + 2 Glutathione <=> Glutathione disulfide + 2 H2O (R00274, EC 1.11.1.9). Catalysed by glutathione peroxidase: 118415291, 118406955, 118423974, 118424376, 118417657, 118430179, 118423176.
* Glutathione => Cys-Gly + L-Glutamate. Glutathione + H2O <=> Cys-Gly + L-Glutamate (R00494, EC 3.4.19.13). Catalysed by gamma-glutamyltranspeptidase / glutathione hydrolase: 118404798, 118425270, 118429159; gamma-glutamyltranspeptidase / glutathione hydrolase / leukotriene-C4 hydrolase: 118404633, 118425266, 118425267, 118425268, 118425271, 118425359, 118425360, 118425971, 118427701.
* Cys-Gly => Glycine + L-Cysteine. Cys-Gly + H2O <=> L-Cysteine + Glycine (R00899, EC 3.4.11.1, 3.4.11.2). Catalysed by leucyl aminopeptidase: 118414098, 118405624; aminopeptidase N: 118412153, 118405485, 118410873, 118411279, 118418003, 118418601; cytosol aminopeptidase: 118422504.
* Glutathione disulfide <=> Glutathione. Pyrimidodiazepine + Glutathione disulfide + H2O <=> 6-Pyruvoyltetrahydropterin + 2 Glutathione (R03984, EC 1.5.4.1). Catalysed by pyrimidodiazepine synthase: 118417884, 118418016, 118418017.
* Glutathione + L-Amino acid => (5-L-Glutamyl)-L-amino acid + Cys-Gly. Glutathione + L-Amino acid <=> Cys-Gly + (5-L-Glutamyl)-L-amino acid (R01262, EC 2.3.2.2). Catalysed by gamma-glutamyltranspeptidase / glutathione hydrolase: 118404798, 118425270, 118429159; gamma-glutamyltranspeptidase / glutathione hydrolase / leukotriene-C4 hydrolase: 118404633, 118425266, 118425267, 118425268, 118425271, 118425359, 118425360, 118425971, 118427701.
* (5-L-Glutamyl)-L-amino acid <=> 5-Oxoproline + L-Amino acid (R03749, EC 4.3.2.9). Catalysed by gamma-glutamylcyclotransferase: 118417214.
* Glutathione => Glutathione disulfide. Insulin + 2 Glutathione <=> Reduced insulin + Glutathione disulfide (R02824, EC 1.8.4.2). Catalysed by protein-disulfide reductase (glutathione): 118431775.
* Glutathione => Glutathione disulfide. Lipid hydroperoxide + 2 Glutathione <=> Lipid + Glutathione disulfide + 2 H2O (R03167, EC 1.11.1.12). Catalysed by phospholipid-hydroperoxide glutathione peroxidase: 118421311.
* RX + Glutathione => R-S-Glutathione. RX + Glutathione <=> Halide + R-S-Glutathione (R03522, EC 2.5.1.18). Catalysed by glutathione S-transferase: 118417928, 118416067, 118412250, 118412251, 118412313, 118412328, 118407764, 118408505, 118411522, 118424077, 118424311, 118417946, 118418231, 118418358, 118418381, 118418570, 118428170, 118428241, 118429001, 118429002, 118422414, 118423027, 118423256, 118423329, 118407692; prostaglandin-H2 D-isomerase / glutathione transferase: 118413722, 118414944, 118411828, 118411829, 118412049, 118412050, 118412051, 118412113, 118412175, 118412337, 118412395, 118412524, 118412719, 118413210, 118405781, 118405782, 118405835, 118410782, 118411000; glutathione S-transferase kappa 1: 118430882, 118431037.
* R-S-Glutathione => R-S-Cysteinylglycine + L-Glutamate. R-S-Glutathione + H2O <=> R-S-Cysteinylglycine + L-Glutamate (R03916, EC 2.3.2.2). Catalysed by gamma-glutamyltranspeptidase / glutathione hydrolase: 118404798, 118425270, 118429159; gamma-glutamyltranspeptidase / glutathione hydrolase / leukotriene-C4 hydrolase: 118404633, 118425266, 118425267, 118425268, 118425271, 118425359, 118425360, 118425971, 118427701.
* R-S-Cysteinylglycine => S-Substituted L-cysteine + Glycine. R-S-Cysteinylglycine + H2O <=> S-Substituted L-cysteine + Glycine (R04951, EC 3.4.11.1, 3.4.11.2). Catalysed by leucyl aminopeptidase: 118414098, 118405624; aminopeptidase N: 118412153, 118405485, 118410873, 118411279, 118418003, 118418601; cytosol aminopeptidase: 118422504.
* S-Substituted L-cysteine + Acetyl-CoA => S-Substituted N-acetyl-L-cysteine. Acetyl-CoA + S-Substituted L-cysteine <=> CoA + S-Substituted N-acetyl-L-cysteine (R04950, EC 2.3.1.80). Catalysed by N-acetyltransferase 8: 118417186, 118427483, 118419854.
* Glutathione => Glutathione disulfide. Protein dithiol + Glutathione disulfide <=> Protein disulfide + 2 Glutathione (R03915, EC 1.8.4.2). Catalysed by protein-disulfide reductase (glutathione): 118431775.
* Glutathione <=> Cys-Gly + 5-Oxoproline (R11861, EC 4.3.2.7). Catalysed by glutathione-specific gamma-glutamylcyclotransferase: 118418915.
* Glutathione => Glutathione disulfide. 2 Glutathione + ROOH <=> Glutathione disulfide + H2O + ROH (R12578, EC 1.11.1.27). Catalysed by peroxiredoxin 6: 118421035, 118421068, 118431162.
* Spermidine => Spermine. S-Adenosylmethioninamine + Spermidine <=> 5'-Methylthioadenosine + Spermine (R02869, EC 2.5.1.22). Catalysed by spermine synthase: 118407326, 118423464.
* Tryparedoxin => Tryparedoxin disulfide. 2'-Deoxyribonucleoside diphosphate + Tryparedoxin disulfide + H2O <=> Ribonucleoside diphosphate + Tryparedoxin (R08363, EC 1.17.4.1). Catalysed by ribonucleoside-diphosphate reductase subunit M1: 118419424; ribonucleoside-diphosphate reductase subunit M2: 118403887, 118413425, 118407631, 118408543, 118408546, 118409123, 118409124, 118410080, 118411415, 118424713, 118425643, 118426150, 118426915, 118418062, 118427594, 118419607, 118428224, 118420137, 118429451, 118422796, 118422797, 118423321, 118432202.
* Trypanothione => Trypanothione disulfide. 2'-Deoxyribonucleoside diphosphate + Trypanothione disulfide + H2O <=> Ribonucleoside diphosphate + Trypanothione (R08364, EC 1.17.4.1). Catalysed by ribonucleoside-diphosphate reductase subunit M1: 118419424; ribonucleoside-diphosphate reductase subunit M2: 118403887, 118413425, 118407631, 118408543, 118408546, 118409123, 118409124, 118410080, 118411415, 118424713, 118425643, 118426150, 118426915, 118418062, 118427594, 118419607, 118428224, 118420137, 118429451, 118422796, 118422797, 118423321, 118432202.
* NADP+ => NADPH. Isocitrate + NADP+ <=> 2-Oxoglutarate + CO2 + NADPH + H+ (R00267, EC 1.1.1.42). Catalysed by isocitrate dehydrogenase: 118409495, 118424129.
* NADP+ => NADPH. 6-Phospho-D-gluconate + NADP+ <=> D-Ribulose 5-phosphate + CO2 + NADPH + H+ (R01528, EC 1.1.1.44). Catalysed by 6-phosphogluconate dehydrogenase: 118430769.
* NADP+ => NADPH. beta-D-Glucose 6-phosphate + NADP+ <=> D-Glucono-1,5-lactone 6-phosphate + NADPH + H+ (R02736, EC 1.1.1.363, 1.1.1.49). Catalysed by glucose-6-phosphate 1-dehydrogenase: 118415985.
* L-Ornithine => Putrescine. L-Ornithine <=> Putrescine + CO2 (R00670, EC 4.1.1.17). Catalysed by ornithine decarboxylase: 118410116.
* Putrescine => Spermidine. S-Adenosylmethioninamine + Putrescine <=> 5'-Methylthioadenosine + Spermidine (R01920, EC 2.5.1.16). Catalysed by spermidine synthase: 118430528.
* Cadaverine => Aminopropylcadaverine. S-Adenosylmethioninamine + Cadaverine <=> 5'-Methylthioadenosine + Aminopropylcadaverine (R08359, EC 2.5.1.16). Catalysed by spermidine synthase: 118430528.

Compounds on the reference map, across all species:
NADPH; NADP+; Acetyl-CoA; L-Glutamate; Glycine; Glutathione; Ascorbate; L-Ornithine; L-Cysteine; Glutathione disulfide; Putrescine; L-Amino acid; Spermidine; gamma-L-Glutamyl-L-cysteine; Spermine; RX; Cys-Gly; Cadaverine; 5-Oxoproline; Trypanothione; R-S-Glutathione; Trypanothione disulfide; Bis-gamma-glutamylcystine; (5-L-Glutamyl)-L-amino acid; Dehydroascorbate; S-Substituted L-cysteine; S-Substituted N-acetyl-L-cysteine; R-S-Cysteinylglycine; Glutathionylspermidine; Glutathionylspermine; Bis(glutathionyl)spermine; Bis(glutathionyl)spermine disulfide; Aminopropylcadaverine; Glutathionylaminopropylcadaverine; Homotrypanothione; Homotrypanothione disulfide; Tryparedoxin; Tryparedoxin disulfide

This pathway is Glutathione metabolism - Branchiostoma floridae (Florida lancelet).
KEGG pathway bfo00480
Class: Metabolism > Metabolism of other amino acids

Modules complete in this genome:
* Glutathione biosynthesis, glutamate => glutathione (M00118)

Related pathways:
* Arginine biosynthesis; Alanine, aspartate and glutamate metabolism; Cysteine and methionine metabolism; Taurine and hypotaurine metabolism
